# Shigellosis - Yersinia frederiksenii
KEGG pathway yfr05131
Organism: Yersinia frederiksenii (Prokaryotes > Bacteria > Enterobacteria > Yersinia)
Projected from a reference pathway through KEGG orthologs, so not all of it need apply to this organism.
Class: Human Diseases > Infectious disease: bacterial

Genes
  AW19_2579: hypothetical protein [K02406]
  AW19_898: hypothetical protein [K02406]
  eprI (AW19_3603): type III secretion apparatus needle protein [K03221]
  AW19_3045: putative fimbrial protein [K07345]
  fim (AW19_3412): fimbrial subunit type 1 [K07345]
  AW19_3416: fimbrial family protein [K07345]
  AW19_765: fimbrial family protein [K07345]
